MapMan bin: Carbohydrate metabolism > sucrose metabolism > biosynthesis
Species: Allium sativum
Database: MapMan bin assignment (PLAZA 5.0)
Identifier: 3.1.2
Parent bin: Carbohydrate metabolism > sucrose metabolism
Child terms with annotated genes: Carbohydrate metabolism > sucrose metabolism > biosynthesis > cytosolic triose-phosphate isomerase (2); Carbohydrate metabolism > sucrose metabolism > biosynthesis > cytosolic fructose-bisphosphate aldolase (3); Carbohydrate metabolism > sucrose metabolism > biosynthesis > cytosolic fructose-1,6-bisphosphatase (2); Carbohydrate metabolism > sucrose metabolism > biosynthesis > cytosolic phosphoglucose isomerase (1); Carbohydrate metabolism > sucrose metabolism > biosynthesis > cytosolic phosphoglucomutase (1); Carbohydrate metabolism > sucrose metabolism > biosynthesis > cytosolic UDP-glucose pyrophosphorylase (11); Carbohydrate metabolism > sucrose metabolism > biosynthesis > sucrose-phosphate synthase (3); Carbohydrate metabolism > sucrose metabolism > biosynthesis > sucrose-phosphate phosphatase (9)

Carbohydrate metabolism > sucrose metabolism > biosynthesis > cytosolic triose-phosphate isomerase (2):
Asa6G03657 Asa2G01455

Carbohydrate metabolism > sucrose metabolism > biosynthesis > cytosolic fructose-bisphosphate aldolase (3):
Asa2G03185 Asa5G05480 Asa7G06919

Carbohydrate metabolism > sucrose metabolism > biosynthesis > cytosolic fructose-1,6-bisphosphatase (2):
Asa4G02933, Asa7G06873

Carbohydrate metabolism > sucrose metabolism > biosynthesis > cytosolic phosphoglucose isomerase (1):
Asa1G03960

Carbohydrate metabolism > sucrose metabolism > biosynthesis > cytosolic phosphoglucomutase (1):
- Asa4G00491

Carbohydrate metabolism > sucrose metabolism > biosynthesis > cytosolic UDP-glucose pyrophosphorylase (11):
Asa8G02184, Asa3G01722, Asa4G06443, Asa4G01701, Asa2G01182, Asa8G03976, Asa1G00977, Asa8G03729, Asa0G05261, Asa0G00617, Asa0G00911

Carbohydrate metabolism > sucrose metabolism > biosynthesis > sucrose-phosphate synthase (3):
- Asa1G02774
- Asa0G03072
- Asa6G00237

Carbohydrate metabolism > sucrose metabolism > biosynthesis > sucrose-phosphate phosphatase (9):
Asa5G01086, Asa7G04092, Asa5G01084, Asa0G01837, Asa1G04282, Asa0G01838, Asa6G05414, Asa7G04091, Asa5G01083
